Organism: Thellungiella parvula
Source: TparvulaCyc enzyme list, placed on PMN pathways by enzyme name (computationally predicted pathway/genome database)

Reactions in order:
1. aldehydo-D-galacturonate <=> D-galactopyranuronate (spontaneous)
2. D-galactopyranuronate + ATP => H+ + α-D-galacturonate 1-phosphate + ADP (EC 2.7.1.44)
   enzyme: D-galacturonokinase, encoded by TP3G09020
3. H+ + α-D-galacturonate 1-phosphate + UTP => UDP-α-D-galacturonate + diphosphate
   no enzyme is linked to this step in the database

Genes (1): TP3G09020

This is the pathway UDP-α-D-galacturonate biosynthesis II (from D-galacturonate)

Identifier: PWY-4
Synonyms: UDP-D-galacturonate biosynthesis (salvage pathway)
Pathway class: UDP-sugar Biosynthesis
Linked pathways: UDP-α-D-galacturonate -> homogalacturonan biosynthesis
Evidence in the reference record: experimental
References: PMID 14479162, 13752745, 14479161

Summary (from the reference record of this pathway):
General Information: Galacturonate (GalA) is a major sugar residue of plant pectic polysaccharides and a minor component of some plant arabinogalactan proteins (Darvill et al., 1980; Yates et al., 1996). GalA is also found in various cell-surface polysaccharides of different Gram negative bacteria (for review see [PMID 15563616]). The existence of GalA is not restricted to Gram-negative bacteria being present in the capsular polysaccharide of the Gram-positive human pathogen type-I Streptococcus pneumoniae, as well as in certain polysaccharides of the Cyanobacterium spp.. The synthesis of GalA-containing polymers requires UDP-α-D-galacturonate (UDP-GalA). The formation of UDP-D-GalA occurs via two routes: a) a salvage pathway leading to the formation of UDP-D-GalA from free galacturonate (this pathway), and b) a de novo synthesis route involving the epimerisation of UDP-D-glucuronate by a UDP-D-glucuronate 4-epimerase (UDP-α-D-galacturonate biosynthesis I (from UDP-D-glucuronate)). In plants, the primary role of the sugar salvage pathways is presumed to be in the recycling of sugars derived from the turnover of macromolecules such as polysaccharides, galactolipids and proteoglycans, which have sugar components. Key Notes on the Enzymes: The galacturonokinase and UDP-D-galacturonate pyrophosphorylase activities characterizing this pathway have been found in plants from extracts of Phaseolus aureus; unfortunately, further enzymatic characterization is not available at this time.
